Pathway: O-Antigen repeat unit biosynthesis - Streptacidiphilus sp. P02-A3a
KEGG pathway strh00542
Organism: Streptacidiphilus sp. P02-A3a (Prokaryotes > Bacteria > Actinomycetota > Streptacidiphilus)
Derived from the reference map by orthology, which does not show that the pathway is active here.
Class: Metabolism > Glycan biosynthesis and metabolism

O-antigen is a repetitive glycan polymer synthesized as the most variable part in the lipopolysaccharide (LPS) biosynthesis (map00541). Structural diversity of O-antigen repeat units results from genetic diversity as summarized here for completely sequenced Escherichia coli genomes, many of which are for pathogenic strains.

Genes
* GXP74_34060: undecaprenyl/decaprenyl-phosphate alpha-N-acetylglucosaminyl 1-phosphate transferase [K02851; EC 2.7.8.33, 2.7.8.35]
